RNA processing > pre-mRNA splicing > spliceosome assembly and disassembly > RNA helicase activities > RNA helicase (Prp22)
Triticum dicoccoides, MapMan bin assignment (PLAZA 5.0)

Identifier: 16.2.7.1.7
Parent bin: RNA processing > pre-mRNA splicing > spliceosome assembly and disassembly > RNA helicase activities

Genes assigned to this bin (2):
- LOC119337662 (pre-mRNA-splicing factor ATP-dependent RNA helicase DEAH10-like)
- TRIDC7AG019230
